7,8-dihydroneopterin triphosphate biosynthesis in Fluviicola taffensis DSM 16823

Class: Cofactor biosynthesis. Proteins placed by automatic annotation (unreviewed entries).

Sub-pathway: 7,8-dihydroneopterin triphosphate from GTP
Step 1 of 1: GTP cyclohydrolase I (EC 3.5.4.16). Genes: folE (Fluta_1034, F2I9N6)
  GTP + H2O = 7,8-dihydroneopterin 3'-triphosphate + formate + H(+) [RHEA:17473]
